IMP biosynthesis via de novo pathway in Sphingomonas parva (ex Maeng et al. 2020)

Class: Purine metabolism. Proteins placed by automatic annotation (unreviewed entries).

Sub-pathway: IMP from 5-formamido-1-(5-phospho-D-ribosyl)imidazole-4-carboxamide
Step 1 of 1: IMP cyclohydrolase (EC 3.5.4.10); phosphoribosylaminoimidazolecarboxamide formyltransferase (EC 2.1.2.3). Genes: purH (E2493_04750, A0A4Y8ZTZ3)
  IMP + H2O = 5-formamido-1-(5-phospho-D-ribosyl)imidazole-4-carboxamide [RHEA:18445]
  (6R)-10-formyltetrahydrofolate + 5-amino-1-(5-phospho-beta-D-ribosyl)imidazole-4-carboxamide = 5-formamido-1-(5-phospho-D-ribosyl)imidazole-4-carboxamide + (6S)-5,6,7,8-tetrahydrofolate [RHEA:22192]

Sub-pathway: N(1)-(5-phospho-D-ribosyl)glycinamide from 5-phospho-alpha-D-ribose 1-diphosphate
Step 1 of 2: amidophosphoribosyltransferase (EC 2.4.2.14). Genes: purF (E2493_15570, A0A4Y8ZR31)
  5-phospho-beta-D-ribosylamine + L-glutamate + diphosphate = 5-phospho-alpha-D-ribose 1-diphosphate + L-glutamine + H2O [RHEA:14905]
Step 2 of 2: phosphoribosylamine--glycine ligase (EC 6.3.4.13). Genes: purD (E2493_01450, A0A4Y8ZV73)
  5-phospho-beta-D-ribosylamine + glycine + ATP = N(1)-(5-phospho-beta-D-ribosyl)glycinamide + ADP + phosphate + H(+) [RHEA:17453]

Sub-pathway: N(2)-formyl-N(1)-(5-phospho-D-ribosyl)glycinamide from N(1)-(5-phospho-D-ribosyl)glycinamide (10-formyl THF route)
Step 1 of 1: phosphoribosylglycinamide formyltransferase 1 (EC 2.1.2.2). Genes: purN (E2493_00115, A0A4Y8ZYS9)
  N(1)-(5-phospho-beta-D-ribosyl)glycinamide + (6R)-10-formyltetrahydrofolate = N(2)-formyl-N(1)-(5-phospho-beta-D-ribosyl)glycinamide + (6S)-5,6,7,8-tetrahydrofolate + H(+) [RHEA:15053]

Sub-pathway: N(2)-formyl-N(1)-(5-phospho-D-ribosyl)glycinamide from N(1)-(5-phospho-D-ribosyl)glycinamide (formate route)
Step 1 of 1: phosphoribosylglycinamide formyltransferase 2 (EC 6.3.1.21). Genes: purT (E2493_13380, A0A4Y8ZR98)
  N(1)-(5-phospho-beta-D-ribosyl)glycinamide + formate + ATP = N(2)-formyl-N(1)-(5-phospho-beta-D-ribosyl)glycinamide + ADP + phosphate + H(+) [RHEA:24829]

Sub-pathway: 5-amino-1-(5-phospho-D-ribosyl)imidazole from N(2)-formyl-N(1)-(5-phospho-D-ribosyl)glycinamide
Step 1 of 2: phosphoribosylformylglycinamidine synthase (EC 6.3.5.3). Genes: purL (E2493_12075, A0A4Y8ZPJ1), purS (E2493_13750, A0A4Y8ZQF9)
  N(2)-formyl-N(1)-(5-phospho-beta-D-ribosyl)glycinamide + L-glutamine + ATP + H2O = 2-formamido-N(1)-(5-O-phospho-beta-D-ribosyl)acetamidine + L-glutamate + ADP + phosphate + H(+) [RHEA:17129]
Step 1 of 2: phosphoribosylformylglycinamidine synthase (EC 6.3.5.3); glutaminase (EC 3.5.1.2). Genes: purQ (E2493_13745, A0A4Y8ZTB6)
  N(2)-formyl-N(1)-(5-phospho-beta-D-ribosyl)glycinamide + L-glutamine + ATP + H2O = 2-formamido-N(1)-(5-O-phospho-beta-D-ribosyl)acetamidine + L-glutamate + ADP + phosphate + H(+) [RHEA:17129]
  L-glutamine + H2O = L-glutamate + NH4(+) [RHEA:15889]
Step 2 of 2: phosphoribosylformylglycinamidine cyclo-ligase (EC 6.3.3.1). Genes: purM (E2493_00120, A0A4Y8ZVX2)
  2-formamido-N(1)-(5-O-phospho-beta-D-ribosyl)acetamidine + ATP = 5-amino-1-(5-phospho-beta-D-ribosyl)imidazole + ADP + phosphate + H(+) [RHEA:23032]

Sub-pathway: 5-amino-1-(5-phospho-D-ribosyl)imidazole-4-carboxylate from 5-amino-1-(5-phospho-D-ribosyl)imidazole (N5-CAIR route)
Step 1 of 2: 5-(carboxyamino)imidazole ribonucleotide synthase (EC 6.3.4.18). Genes: purK (E2493_01535, A0A4Y8ZVC3)
  5-amino-1-(5-phospho-beta-D-ribosyl)imidazole + hydrogencarbonate + ATP = 5-carboxyamino-1-(5-phospho-D-ribosyl)imidazole + ADP + phosphate + 2 H(+) [RHEA:19317]
Step 2 of 2: 5-(carboxyamino)imidazole ribonucleotide mutase (EC 5.4.99.18). Genes: purE (E2493_01540, A0A4Y8ZVB1)
  5-carboxyamino-1-(5-phospho-D-ribosyl)imidazole + H(+) = 5-amino-1-(5-phospho-D-ribosyl)imidazole-4-carboxylate [RHEA:13193]

Sub-pathway: 5-amino-1-(5-phospho-D-ribosyl)imidazole-4-carboxamide from 5-amino-1-(5-phospho-D-ribosyl)imidazole-4-carboxylate
Step 1 of 2: phosphoribosylaminoimidazolesuccinocarboxamide synthase (EC 6.3.2.6). Genes: purC (E2493_11705, A0A4Y8ZPX8)
  5-amino-1-(5-phospho-D-ribosyl)imidazole-4-carboxylate + L-aspartate + ATP = (2S)-2-[5-amino-1-(5-phospho-beta-D-ribosyl)imidazole-4-carboxamido]succinate + ADP + phosphate + 2 H(+) [RHEA:22628]
Step 2 of 2: adenylosuccinate lyase (EC 4.3.2.2). Genes: E2493_18915 (A0A4Y8ZL04)
  (2S)-2-[5-amino-1-(5-phospho-beta-D-ribosyl)imidazole-4-carboxamido]succinate = 5-amino-1-(5-phospho-beta-D-ribosyl)imidazole-4-carboxamide + fumarate [RHEA:23920]
  N(6)-(1,2-dicarboxyethyl)-AMP = fumarate + AMP [RHEA:16853]
